Organism: Fulvimarina manganoxydans. Proteins placed by automatic annotation (unreviewed entries).

Sub-pathway: succinyl-CoA from propanoyl-CoA
Step 1 of 3: propionyl-CoA carboxylase (EC 6.4.1.3). Genes: SAMN06297251_12127 (A0A1W2E4X1)
  propanoyl-CoA + hydrogencarbonate + ATP = (S)-methylmalonyl-CoA + ADP + phosphate + H(+) [RHEA:23720]

Pathway: propanoyl-CoA degradation (metabolic intermediate metabolism) in Fulvimarina manganoxydans.
